A KEGG organism pathway
Organism: Kluyvera cryocrescens (Prokaryotes > Bacteria > Enterobacteria > Kluyvera)
Projected from a reference pathway through KEGG orthologs, so not all of it need apply to this organism.

Genes:
RIN60_11790: arginase family protein [K01476; EC 3.5.3.1]
RIN60_03625: ornithine decarboxylase [K01581; EC 4.1.1.17]
speF (RIN60_16415): ornithine decarboxylase SpeF [K01581; EC 4.1.1.17]

This pathway is Efferocytosis - Kluyvera cryocrescens.
KEGG pathway kcy04148
Class: Cellular Processes > Transport and catabolism
